Menaquinone biosynthesis in Pseudohaemophilus paraphrohaemolyticus

Class: Quinol/quinone metabolism. Proteins placed by automatic annotation (unreviewed entries).

Sub-pathway: menaquinol from 1,4-dihydroxy-2-naphthoate
Step 1 of 2: 1,4-dihydroxy-2-naphthoate polyprenyltransferase (EC 2.5.1.74). Genes: menA (DPV92_06220, A0A369ZN04)
  an all-trans-polyprenyl diphosphate + 1,4-dihydroxy-2-naphthoate + H(+) = a 2-demethylmenaquinol + CO2 + diphosphate [RHEA:26478]

Not placed at a step:
Member: isochorismate synthase (EC 5.4.4.2). Genes: menF (DPV92_02920, A0A369ZR31)
  chorismate = isochorismate [RHEA:18985]
Member: 2-succinyl-5-enolpyruvyl-6-hydroxy-3-cyclohexene-1-carboxylic-acid synthase (EC 2.2.1.9). Genes: menD (DPV92_06060, A0A369ZSK7)
  isochorismate + 2-oxoglutarate + H(+) = 5-enolpyruvoyl-6-hydroxy-2-succinyl-cyclohex-3-ene-1-carboxylate + CO2 [RHEA:25593]
Member: 2-succinyl-6-hydroxy-2,4-cyclohexadiene-1-carboxylate synthase (EC 4.2.99.20). Genes: menH (DPV92_06065, A0A369ZUN5)
  5-enolpyruvoyl-6-hydroxy-2-succinyl-cyclohex-3-ene-1-carboxylate = (1R,6R)-6-hydroxy-2-succinyl-cyclohexa-2,4-diene-1-carboxylate + pyruvate [RHEA:25597]
Member: 1,4-dihydroxy-2-naphthoyl-CoA synthase (EC 4.1.3.36). Genes: menB (DPV92_09170, A0A369ZR38)
  2-succinylbenzoyl-CoA + H(+) = 1,4-dihydroxy-2-naphthoyl-CoA + H2O [RHEA:26562]
